Toluene degradation - Streptomyces tubbatahanensis
KEGG pathway stub00623
Organism: Streptomyces tubbatahanensis (Prokaryotes > Bacteria > Actinomycetota > Streptomyces)
The steps and any description are KEGG's general ones. This genome's genes are matched to them by orthology.
Class: Metabolism > Xenobiotics biodegradation and metabolism

## Reactions
- 3-Chloro-2-methyldienelactone => 3-Chloro-2-methylmaleylacetate. 3-Chloro-2-methyldienelactone + H2O <=> 3-Chloro-2-methylmaleylacetate (R09220, EC 3.1.1.45). Catalysed by carboxymethylenebutenolidase: MMF93_01625, MMF93_21490.
- 2-Chloro-5-methyl-cis-dienelactone => 2-Chloro-5-methylmaleylacetate. 2-Chloro-5-methyl-cis-dienelactone + H2O <=> 2-Chloro-5-methylmaleylacetate (R09222, EC 3.1.1.45). Catalysed by carboxymethylenebutenolidase: MMF93_01625, MMF93_21490.
